Oxidative phosphorylation - Qipengyuania gelatinilytica
KEGG pathway qge00190
Organism: Qipengyuania gelatinilytica (Prokaryotes > Bacteria > Alphaproteobacteria > Qipengyuania)
Projected from a reference pathway through KEGG orthologs, so not all of it need apply to this organism.
Class: Metabolism > Energy metabolism

Reactions
* Succinate + Quinone => Fumarate + Hydroquinone. Quinone + Succinate <=> Hydroquinone + Fumarate (R02164, EC 1.3.5.1). Catalysed by succinate dehydrogenase flavoprotein subunit: sdhA (K3136_00675), sdhA (K3136_05780); succinate dehydrogenase iron-sulfur subunit: K3136_00930, K3136_05775; succinate dehydrogenase cytochrome b subunit: sdhC (K3136_00665), sdhC (K3136_05790); succinate dehydrogenase membrane anchor subunit: sdhD (K3136_00670), sdhD (K3136_05785).
* Ubiquinone + NADH + H+ => Ubiquinol + NAD+. Ubiquinone + NADH + H+ + 4 H+ <=> Ubiquinol + NAD+ + 4 H+ (R11945, EC 7.1.1.2). Catalysed by NADH-quinone oxidoreductase subunit A: ndhC (K3136_01040); NADH-quinone oxidoreductase subunit B: K3136_01045; NADH-quinone oxidoreductase subunit C: K3136_01050; NADH-quinone oxidoreductase subunit D: K3136_01060; NADH-quinone oxidoreductase subunit E: nuoE (K3136_01065); NADH-quinone oxidoreductase subunit F: nuoF (K3136_01080); NADH-quinone oxidoreductase subunit G: nuoG (K3136_01095); NADH-quinone oxidoreductase subunit H: nuoH (K3136_01100); NADH-quinone oxidoreductase subunit I: nuoI (K3136_01105); NADH-quinone oxidoreductase subunit J: K3136_01110; NADH-quinone oxidoreductase subunit K: nuoK (K3136_01115); NADH-quinone oxidoreductase subunit L: nuoL (K3136_01120); NADH-quinone oxidoreductase subunit M: K3136_01125; NADH-quinone oxidoreductase subunit N: nuoN (K3136_01130).

Other genes on the map
* K3136_05770: NAD(P)/FAD-dependent oxidoreductase [K03885; EC 1.6.5.9]
* petA (K3136_09095): ubiquinol-cytochrome c reductase iron-sulfur subunit [K00411; EC 7.1.1.8]
* K3136_09100: cytochrome b/b6 [K00412]
* K3136_09105: cytochrome c1 [K00413]
* K3136_04085: heme o synthase [K02257; EC 2.5.1.141]
* K3136_05490: cytochrome C oxidase subunit IV family protein [K02300]
* K3136_04075: cytochrome c oxidase subunit 3 [K02276; EC 7.1.1.9]
* ctaD (K3136_04095): cytochrome c oxidase subunit I [K02274; EC 7.1.1.9]
* coxB (K3136_04100): cytochrome c oxidase subunit II [K02275; EC 7.1.1.9]
* K3136_04080: cytochrome c oxidase assembly protein [K02258]
* K3136_08435: COX15/CtaA family protein [K02259; EC 1.17.99.9]
* K3136_05485: cytochrome c oxidase subunit 3 [K02299]
* K3136_05480: cbb3-type cytochrome c oxidase subunit I [K02298; EC 7.1.1.3]
* K3136_05475: cytochrome ubiquinol oxidase subunit II [K02297; EC 7.1.1.3]
* K3136_10750: cytochrome ubiquinol oxidase subunit I [K00425; EC 7.1.1.7]
* cydB (K3136_10745): cytochrome d ubiquinol oxidase subunit II [K00426; EC 7.1.1.7]
* K3136_10290: cytochrome c family protein [K08738]
* atpA (K3136_12840): F0F1 ATP synthase subunit alpha [K02111; EC 7.1.2.2, 7.2.2.1]
* atpD (K3136_12825): F0F1 ATP synthase subunit beta [K02112; EC 7.1.2.2, 7.2.2.1]
* K3136_12835: F0F1 ATP synthase subunit gamma [K02115]
* K3136_12845: F0F1 ATP synthase subunit delta [K02113]
* K3136_12820: ATP synthase F1 subunit epsilon [K02114]
* K3136_00280: F0F1 ATP synthase subunit A [K02108]
* K3136_00290: ATPase [K02109]
* K3136_00295: hypothetical protein [K02109]
* K3136_00285: F0F1 ATP synthase subunit C [K02110]
* ppa (K3136_09745): inorganic diphosphatase [K01507; EC 3.6.1.1]
* K3136_13460: RNA degradosome polyphosphate kinase [K00937; EC 2.7.4.1]
* ppk2 (K3136_06940): polyphosphate kinase 2 [K22468; EC 2.7.4.34]

Modules complete in this genome
* NADH:quinone oxidoreductase, prokaryotes (M00144)
* Succinate dehydrogenase, prokaryotes (M00149)
* Cytochrome bc1 complex respiratory unit (M00151)
* Cytochrome c oxidase, prokaryotes (M00155)
* Cytochrome o ubiquinol oxidase (M00417)
* F-type ATPase, prokaryotes and chloroplasts (M00157)
